D-alanine biosynthesis in Candidatus Reidiella endopervernicosa

Class: Amino-acid biosynthesis. Proteins placed by automatic annotation (unreviewed entries).

Sub-pathway: D-alanine from L-alanine
Step 1 of 1: alanine racemase (EC 5.1.1.1). Genes: alr (HUE57_08205, A0A6N0HVI8)
  L-alanine = D-alanine [RHEA:20249]
